Energy Metabolism in Photobacterium proteolyticum 13 12
Subsystem of EMBL GEMs Photobacterium proteolyticum 13 12, a genome-scale metabolic model of Photobacterium proteolyticum 13 12. It holds 6 reactions and 6 genes.
The model file names no subsystems; reactions are grouped by the subsystem or pathway that their identifiers have in BiGG, VMH, KEGG or MetaCyc, so a group may be only a fragment of its pathway.

reaction | equation | compartment | EC | gene rule | PMID
Quinon:iron(III) oxidoreductase | 2 Fe3+ [extracellular space] + Ubiquinol [cytosol] => 2 Fe2+ [extracellular space] + 2 H+ [extracellular space] + Ubiquinone [cytosol] | several | - | - | -
Flavodoxin : nadp reductase | 2 Flavodoxin reduced + H+ + Nicotinamide adenine dinucleotide - reduced + 2 Nicotinamide adenine dinucleotide phosphate <=> 2 Flavodoxin semi oxidized + Nicotinamide adenine dinucleotide + 2 Nicotinamide adenine dinucleotide phosphate - reduced | cytosol | - | WP_075765133.1 and WP_083652078.1 | -
Ferredoxin : nadp reductase | H+ + Nicotinamide adenine dinucleotide - reduced + 2 Nicotinamide adenine dinucleotide phosphate + Ferredoxin (reduced form 4:2) => Nicotinamide adenine dinucleotide + 2 Nicotinamide adenine dinucleotide phosphate - reduced + Ferredoxin (oxidized form 4:2) | cytosol | - | WP_075765133.1 and WP_083652078.1 | -
NADH dehydrogenase | 3 H+ [cytosol] + Nicotinamide adenine dinucleotide - reduced [cytosol] + Ubiquinone [cytosol] => Nicotinamide adenine dinucleotide [cytosol] + 2 H+ [extracellular space] + Ubiquinol [cytosol] | several | - | WP_075767236.1 or WP_075767237.1 | -
Cytochrome b Cytochrome c electron transfer | Ferrocytochrome c C42H53FeN8O6S2 + Ferricytochrome c <=> Ferricytochrome b + Ferrocytochrome C | cytosol | - | WP_075766399.1 | -
Cytochrome b Menaquinone oxidoreductase | Menaquinol 8 [cytosol] + 2 Ferricytochrome b [cytosol] => Menaquinone 8 [cytosol] + 2 H+ [periplasm] + 2 Ferrocytochrome c C42H53FeN8O6S2 [cytosol] | several | - | WP_075767144.1 | -

Genes: WP_075766399.1, WP_075767144.1, WP_075765133.1, WP_083652078.1, WP_075767236.1, WP_075767237.1